Protein lipoylation via endogenous pathway in Haladaptatus litoreus

Class: Protein modification. Proteins placed by automatic annotation (unreviewed entries).

Sub-pathway: protein N(6)-(lipoyl)lysine from octanoyl-[acyl-carrier-protein]
Step 2 of 2: lipoyl synthase (EC 2.8.1.8). Genes: lipA (SAMN05421858_2864, A0A1N7BZN3)
  [[Fe-S] cluster scaffold protein carrying a second [4Fe-4S](2+) cluster] + N(6)-octanoyl-L-lysyl-[protein] + 2 oxidized [2Fe-2S]-[ferredoxin] + 2 S-adenosyl-L-methionine + 4 H(+) = [[Fe-S] cluster scaffold protein] + N(6)-[(R)-dihydrolipoyl]-L-lysyl-[protein] + 4 Fe(3+) + 2 hydrogen sulfide + 2 5'-deoxyadenosine + 2 L-methionine + 2 reduced [2Fe-2S]-[ferredoxin] [RHEA:16585]
